Organism: Rattus norvegicus (translated from human by orthology)

Regulation collected from pathway and interaction resources:
- [this gene product] acts on [this gene product] [DIP, HINT, HPRD, Kinexus, PhosphoSite, dbPTM, iPTMnet; PMID 20668654, 12482967, 8449910, 18691976, 7654190, 16690701, 17081983, 18669648, 19369195]
- A0A8I6B409 activates [this gene product] [BioGRID, DIP, HINT, HPRD, KEGG-MEDICUS, Wang; PMID 10860555, 20668654, 33961781, 35271311]
- Calm1 (Calmodulin-1) activates [this gene product] [BioGRID, DIP, HINT, HPRD, KEGG-MEDICUS, Wang; PMID 10860555, 20668654, 33961781, 35271311]
- Calm2 activates [this gene product] [BioGRID, DIP, HINT, HPRD, KEGG-MEDICUS, Wang; PMID 10860555, 20668654, 33961781, 35271311]
- Calm2-ps2 activates [this gene product] [BioGRID, DIP, HINT, HPRD, KEGG-MEDICUS, Wang; PMID 10860555, 20668654, 33961781, 35271311]
- A6IKR9 acts on [this gene product] [HINT, HuRI, PhosphoSite; PMID 32707033, 33961781, 23289753]
- Ctdspl acts on [this gene product] [DEPOD; PMID 18338982]
- Ppp1ca (Serine/threonine-protein phosphatase PP1-alpha catalytic subunit) acts on [this gene product] [DEPOD; PMID 18338982]
- Ppp1cb (Serine/threonine-protein phosphatase PP1-beta catalytic subunit) acts on [this gene product] [DEPOD; PMID 18338982]
- Ppp1cc (Serine/threonine-protein phosphatase PP1-gamma catalytic subunit) acts on [this gene product] [DEPOD; PMID 18338982]
- Ppp2ca (Serine/threonine-protein phosphatase 2A catalytic subunit alpha isoform) acts on [this gene product] [DEPOD; PMID 18338982]
- Ppp2cal1 acts on [this gene product] [DEPOD; PMID 18338982]
- Ppp2cb (Serine/threonine-protein phosphatase 2A catalytic subunit beta isoform) acts on [this gene product] [DEPOD; PMID 18338982]
- Signalling regulators without a cited paper, each activates [this gene product]: A0A8I6AM23, A6JPB2, Calml3, Ifng, Jak2 [Wang]
- Binding partners, no direction known: Camk2a [HINT, HuRI; PMID 25852190, 32707033, 33961781]

Target: Camk2g
Identifier: A0A8I6AC70